Organism: Nonlabens spongiae. Proteins placed by automatic annotation (unreviewed entries).

Sub-pathway: 5-aminolevulinate from L-glutamyl-tRNA(Glu)
Step 1 of 2: glutamyl-tRNA reductase (EC 1.2.1.70). Genes: hemA (BST97_09395, A0A1W6ML41)
  (S)-4-amino-5-oxopentanoate + tRNA(Glu) + NADP(+) = L-glutamyl-tRNA(Glu) + NADPH + H(+) [RHEA:12344]
Step 2 of 2: glutamate-1-semialdehyde 2,1-aminomutase (EC 5.4.3.8). Genes: hemL (BST97_07665, A0A1W6MK92)
  (S)-4-amino-5-oxopentanoate = 5-aminolevulinate [RHEA:14265]

Sub-pathway: coproporphyrinogen-III from 5-aminolevulinate
Step 1 of 4: porphobilinogen synthase (EC 4.2.1.24). Genes: BST97_09185 (A0A1W6MKN8)
  2 5-aminolevulinate = porphobilinogen + 2 H2O + H(+) [RHEA:24064]
Step 4 of 4: uroporphyrinogen decarboxylase (EC 4.1.1.37). Genes: hemE (BST97_11395, A0A1W6MLQ9)
  uroporphyrinogen III + 4 H(+) = coproporphyrinogen III + 4 CO2 [RHEA:19865]

Sub-pathway: protoporphyrinogen-IX from coproporphyrinogen-III (AdoMet route)
Step 1 of 1: coproporphyrinogen dehydrogenase (EC 1.3.98.3). Genes: BST97_13210 (A0A1W6MMP0)
  coproporphyrinogen III + 2 S-adenosyl-L-methionine = protoporphyrinogen IX + 2 5'-deoxyadenosine + 2 L-methionine + 2 CO2 [RHEA:15425]

Sub-pathway: protoporphyrin-IX from protoporphyrinogen-IX
Step 1 of 1. Genes: BST97_00365 (A0A1W6MGH4)
  protoporphyrinogen IX + 3 A = protoporphyrin IX + 3 AH2 [RHEA:62000]

Pathway: protoporphyrin-IX biosynthesis (porphyrin-containing compound metabolism) in Nonlabens spongiae.
